Redox homeostasis > thiol-based redox regulation > thioredoxin activities > nucleoredoxin
Capsicum annuum, MapMan bin assignment (PLAZA 5.0)

Identifier: 10.4.3.8
Parent bin: Redox homeostasis > thiol-based redox regulation > thioredoxin activities

Genes assigned to this bin (3):
- CAN.G203.52
- CAN.G311.63
- CAN.G682.6
